Chorismate biosynthesis in Sedimentitalea nanhaiensis

Class: Metabolic intermediate biosynthesis. Proteins placed by automatic annotation (unreviewed entries).

Sub-pathway: chorismate from D-erythrose 4-phosphate and phosphoenolpyruvate
Step 2 of 7: 3-dehydroquinate synthase (EC 4.2.3.4). Genes: aroB (SAMN05216236_12366, A0A1I7D6X3)
  7-phospho-2-dehydro-3-deoxy-D-arabino-heptonate = 3-dehydroquinate + phosphate [RHEA:21968]
Step 3 of 7: 3-dehydroquinate dehydratase (EC 4.2.1.10). Genes: aroQ (SAMN05216236_105168, A0A1I7A3N8)
  3-dehydroquinate = 3-dehydroshikimate + H2O [RHEA:21096]
Step 4 of 7: shikimate dehydrogenase (NADP(+)) (EC 1.1.1.25). Genes: aroE (SAMN05216236_1328, A0A1I7DQ18)
  shikimate + NADP(+) = 3-dehydroshikimate + NADPH + H(+) [RHEA:17737]
Step 5 of 7: shikimate kinase (EC 2.7.1.71). Genes: aroK (SAMN05216236_12365, A0A1I7D6R4)
  shikimate + ATP = 3-phosphoshikimate + ADP + H(+) [RHEA:13121]
Step 6 of 7: 3-phosphoshikimate 1-carboxyvinyltransferase (EC 2.5.1.19). Genes: aroA (SAMN05216236_101159, A0A1I6X9P2)
  3-phosphoshikimate + phosphoenolpyruvate = 5-O-(1-carboxyvinyl)-3-phosphoshikimate + phosphate [RHEA:21256]
Step 7 of 7: chorismate synthase (EC 4.2.3.5). Genes: aroC (SAMN05216236_11383, A0A1I7C0R6)
  5-O-(1-carboxyvinyl)-3-phosphoshikimate = chorismate + phosphate [RHEA:21020]
